# Redox homeostasis > enzymatic reactive oxygen scavenging > superoxide dismutase activities > copper chaperone (CCS)

Organism: Tripterygium wilfordii
Source: MapMan bin assignment (PLAZA 5.0)

Genes assigned to this bin (1):
- TWI60G1116

Identifier: 10.2.1.4
Parent bin: Redox homeostasis > enzymatic reactive oxygen scavenging > superoxide dismutase activities
